Protein modification > glycosylation > N-linked glycosylation > dolichol-phosphate-linked oligosaccharide precursor assembly > alpha-1,3-glucosyltransferase (ALG8)
Pisum sativum, MapMan bin assignment (PLAZA 5.0)

Identifier: 18.1.1.4.10
Parent bin: Protein modification > glycosylation > N-linked glycosylation > dolichol-phosphate-linked oligosaccharide precursor assembly

Genes assigned to this bin (1):
- Psat7g081520
